# Nutrient uptake > metal homeostasis > iron > chelation-based strategy uptake > ferric cation-chelator transporter (YSL)

Organism: Zoysia japonica ssp. nagirizaki
Source: MapMan bin assignment (PLAZA 5.0)

Genes assigned to this bin (14):
- Zjn_sc00056.1.g02770.1.am.mkhc
- Zjn_sc00056.1.g02760.1.sm.mkhc
- Zjn_sc00056.1.g03730.1.sm.mkhc
- Zjn_sc00127.1.g00320.1.am.mk
- Zjn_sc00155.1.g00630.1.sm.mk
- Zjn_sc00004.1.g06090.1.sm.mkhc
- Zjn_sc00007.1.g11590.1.sm.mkhc
- Zjn_sc02269.1.g00010.1.sm.mk
- Zjn_sc00056.1.g02740.1.sm.mkhc
- Zjn_sc00007.1.g10690.1.sm.mkhc
- Zjn_sc00040.1.g04150.1.sm.mk
- Zjn_sc00023.1.g06430.1.sm.mk
- Zjn_sc00004.1.g09790.1.sm.mk
- Zjn_sc00090.1.g00660.1.am.mkhc

Identifier: 25.4.2.2.2
Parent bin: Nutrient uptake > metal homeostasis > iron > chelation-based strategy uptake
